1-deoxy-D-xylulose 5-phosphate biosynthesis in Heyndrickxia oleronia

Class: Metabolic intermediate biosynthesis. Proteins placed by automatic annotation (unreviewed entries).

Sub-pathway: 1-deoxy-D-xylulose 5-phosphate from D-glyceraldehyde 3-phosphate and pyruvate
Step 1 of 1: 1-deoxy-D-xylulose-5-phosphate synthase (EC 2.2.1.7). Genes: dxs (BWZ43_02720, A0A8E2LF65)
  D-glyceraldehyde 3-phosphate + pyruvate + H(+) = 1-deoxy-D-xylulose 5-phosphate + CO2 [RHEA:12605]
